Gluconeogenesis in Crocodylus porosus

Class: Carbohydrate biosynthesis. Proteins placed by automatic annotation (unreviewed entries).

Member: phosphoenolpyruvate carboxykinase (GTP) (EC 4.1.1.32). Genes: PCK1 (A0A7M4EB20)
  oxaloacetate + GTP = phosphoenolpyruvate + GDP + CO2 [RHEA:10388]
  L-seryl-[protein] + GTP = O-phospho-L-seryl-[protein] + GDP + H(+) [RHEA:64020]
Member: fructose-bisphosphatase (EC 3.1.3.11). Genes: FBP1 (A0A7M4ES26)
  beta-D-fructose 1,6-bisphosphate + H2O = beta-D-fructose 6-phosphate + phosphate [RHEA:11064]
Member: glucose-6-phosphatase (EC 3.1.3.9). Genes: LOC109320391 (A0A7M4ENA9), LOC109320392 (A0A7M4FVV5)
  D-glucose 6-phosphate + H2O = D-glucose + phosphate [RHEA:16689]
Member: triose-phosphate isomerase (EC 5.3.1.1); methylglyoxal synthase (EC 4.2.3.3). Genes: TPI1 (A0A7M4FTZ7)
  D-glyceraldehyde 3-phosphate = dihydroxyacetone phosphate [RHEA:18585]
  dihydroxyacetone phosphate = methylglyoxal + phosphate [RHEA:17937]
Other members. Genes: G6PC2 (A0A7M4FF22)
